Organism: Oryza sativa Japonica Group
Source: MapMan bin assignment (MapMan store resource 541)

Genes assigned to this bin (2):
- LOC107276713 (dirigent protein 25)
- LOC9269616 (dirigent protein 24)

MapMan bin: Cell wall organisation > Casparian strip formation > regulatory protein (ESB1)
Identifier: 21.10.3
Parent bin: Cell wall organisation > Casparian strip formation
